MapMan bin: Protein biosynthesis > ribosome biogenesis > small ribosomal subunit (SSU) > SSU proteome > component RPS15
Species: Trochodendron aralioides
Database: MapMan bin assignment (PLAZA 5.0)
Identifier: 17.1.3.1.16
Parent bin: Protein biosynthesis > ribosome biogenesis > small ribosomal subunit (SSU) > SSU proteome

Genes assigned to this bin (4):
TAR381G1270 TAR625G1131 TAR636G3202 TAR365G0908
